One subsystem of EMBL GEMs Methylomicrobium buryatense 5G, a genome-scale metabolic model of Methylomicrobium buryatense 5G: 10 reactions and 1 gene.
The model file names no subsystems; reactions are grouped by the subsystem or pathway that their identifiers have in BiGG, VMH, KEGG or MetaCyc, so a group may be only a fragment of its pathway.

- (R)-3-Hydroxydecanoyl-[acyl-carrier protein] + CoA ⇌ Acyl carrier protein + (R)-Hydroxydecanoyl-CoA in the cytosol. 3 Hydroxyacyl ACPCoA Transacylase, no gene assigned.
- (R)-3-Hydroxydodecanoyl-[acyl-carrier protein] + CoA ⇌ Acyl carrier protein + (R)-3-Hydroxydodecanoyl-CoA in the cytosol. 3 Hydroxyacyl ACPCoA Transacylase, no gene assigned.
- (R)-3-Hydroxytetradecanoyl-[acyl-carrier protein] + CoA ⇌ Acyl carrier protein + (R)-3-hydroxytetradecanoyl-coa in the cytosol. 3 Hydroxyacyl ACPCoA Transacylase, no gene assigned.
- (R)-3-Hydroxyhexanoyl-[acyl-carrier protein] + CoA ⇌ Acyl carrier protein + (R)-Hydroxyhexanoyl-CoA in the cytosol. 3 Hydroxyacyl ACPCoA Transacylase, no gene assigned.
- (R)-3-Hydroxyoctanoyl-[acyl-carrier protein] + CoA ⇌ Acyl carrier protein + (R)-Hydroxyoctanoyl-CoA in the cytosol. 3 Hydroxyacyl ACPCoA Transacylase, no gene assigned.
- 3-Oxooctanoyl-CoA + H+ + NADPH ⇌ NADP+ + (R)-Hydroxyoctanoyl-CoA in the cytosol. 3R  3 Hydroxyacyl CoANADP oxidoreductase (EC 1.1.1.36), encoded by WP_017839573.1.
- 3-Oxohexanoyl-CoA + H+ + NADPH ⇌ NADP+ + (R)-Hydroxyhexanoyl-CoA in the cytosol. 3R  3 Hydroxyacyl CoANADP oxidoreductase (EC 1.1.1.36), encoded by WP_017839573.1.
- 3-Oxotetradecanoyl-CoA + H+ + NADPH ⇌ NADP+ + (R)-3-hydroxytetradecanoyl-coa in the cytosol. 3R  3 Hydroxyacyl CoANADP oxidoreductase (EC 1.1.1.36), encoded by WP_017839573.1.
- 3-Oxododecanoyl-CoA + H+ + NADPH ⇌ NADP+ + (R)-3-Hydroxydodecanoyl-CoA in the cytosol. R  Hydroxyacyl CoANADP oxidoreductase, encoded by WP_017839573.1.
- 3-Oxodecanoyl-CoA + H+ + NADPH ⇌ NADP+ + (R)-Hydroxydecanoyl-CoA in the cytosol. 3R  3 Hydroxyacyl CoANADP oxidoreductase (EC 1.1.1.36), encoded by WP_017839573.1.

Subsystem: PHAs Metabolism